One carbon pool by folate - Hymenobacter monticola
KEGG pathway hmt00670
Organism: Hymenobacter monticola (Prokaryotes > Bacteria > Bacteroidota > Hymenobacter)
The steps and any description are KEGG's general ones. This genome's genes are matched to them by orthology.
Class: Metabolism > Metabolism of cofactors and vitamins

C1-unit interconversion, prokaryotes (module M00140, partly present)
1) Tetrahydrofolate <=> 5,10-Methylenetetrahydrofolate. 5,10-Methylenetetrahydrofolate + Glycine + H2O <=> Tetrahydrofolate + L-Serine (R00945, EC 2.1.2.1). Catalysed by glycine hydroxymethyltransferase: MTP16_05520.
2) 5,10-Methylenetetrahydrofolate <=> 5,10-Methenyltetrahydrofolate. 5,10-Methylenetetrahydrofolate + NADP+ <=> 5,10-Methenyltetrahydrofolate + NADPH (R01220, EC 1.5.1.5). Catalysed by methylenetetrahydrofolate dehydrogenase (NADP+) / methenyltetrahydrofolate cyclohydrolase: MTP16_15900.
3) 5,10-Methenyltetrahydrofolate <=> 10-Formyltetrahydrofolate. 5,10-Methenyltetrahydrofolate + H2O <=> 10-Formyltetrahydrofolate + H+ (R01655, EC 3.5.4.9). Catalysed by methylenetetrahydrofolate dehydrogenase (NADP+) / methenyltetrahydrofolate cyclohydrolase: MTP16_15900.
4) 10-Formyltetrahydrofolate <=> Tetrahydrofolate. Reaction R00943. No gene is listed for this step.

Methionine degradation (module M00035, partly present)
1) L-Methionine => S-Adenosyl-L-methionine. Orthophosphate + Diphosphate + S-Adenosyl-L-methionine <=> ATP + L-Methionine + H2O (R00177, EC 2.5.1.6). Catalysed by S-adenosylmethionine synthetase: metK (MTP16_04620).
2) S-Adenosyl-L-methionine => S-Adenosyl-L-homocysteine. Reaction R04858. No gene is listed for this step.
3) S-Adenosyl-L-homocysteine => L-Homocysteine. S-Adenosyl-L-homocysteine + H2O <=> Adenosine + L-Homocysteine (R00192, EC 3.13.2.1). Catalysed by adenosylhomocysteinase: ahcY (MTP16_04595).
4) L-Serine + L-Homocysteine => L-Cystathionine. Reaction R01290. No gene is listed for this step.

Further reactions
L-Cystathionine => L-Cysteine. L-Cystathionine + H2O <=> L-Cysteine + Ammonia + 2-Oxobutanoate (R01001, EC 4.4.1.1). Catalysed by cystathionine gamma-lyase: MTP16_00835.
5-Methyltetrahydrofolate <=> Tetrahydrofolate. 5-Methyltetrahydrofolate + L-Homocysteine <=> Tetrahydrofolate + L-Methionine (R00946, EC 2.1.1.13). Catalysed by 5-methyltetrahydrofolate--homocysteine methyltransferase: metH (MTP16_03475).
Tetrahydrofolate <=> 5,10-Methylenetetrahydrofolate. [Protein]-S8-aminomethyldihydrolipoyllysine + Tetrahydrofolate <=> Dihydrolipoylprotein + 5,10-Methylenetetrahydrofolate + Ammonia (R04125, EC 2.1.2.10). Catalysed by glycine cleavage system T protein (aminomethyltransferase): gcvT (MTP16_23190).
5,10-Methylenetetrahydrofolate <=> Dihydrofolate. dUMP + 5,10-Methylenetetrahydrofolate <=> Dihydrofolate + dTMP (R02101, EC 2.1.1.45). Catalysed by thymidylate synthase: MTP16_18110.
Dihydrofolate <=> Tetrahydrofolate. Tetrahydrofolate + NAD+ <=> Dihydrofolate + NADH + H+ (R00936, EC 1.5.1.3). Catalysed by dihydrofolate reductase: MTP16_15200.
Dihydrofolate <=> Tetrahydrofolate. Tetrahydrofolate + NADP+ <=> Dihydrofolate + NADPH + H+ (R00939, EC 1.5.1.3). Catalysed by dihydrofolate reductase: MTP16_15200.
5,10-Methylenetetrahydrofolate => 5-Methyltetrahydrofolate. 5-Methyltetrahydrofolate + NAD+ <=> 5,10-Methylenetetrahydrofolate + NADH + H+ (R07168, EC 1.5.1.54). Catalysed by methylenetetrahydrofolate reductase (NADH): metF (MTP16_03480).
5,10-Methenyltetrahydrofolate => Folinic acid. Folinic acid <=> 5,10-Methenyltetrahydrofolate + H2O (R02300, EC 2.1.2.10). Catalysed by glycine cleavage system T protein (aminomethyltransferase): gcvT.
Folinic acid => 5,10-Methenyltetrahydrofolate. ATP + Folinic acid + H+ <=> ADP + Orthophosphate + 5,10-Methenyltetrahydrofolate (R02301, EC 6.3.3.2). Catalysed by 5-formyltetrahydrofolate cyclo-ligase: MTP16_04280.
5,10-Methenyltetrahydrofolate => Tetrahydrofolate. 5'-Phosphoribosylglycinamide + 5,10-Methenyltetrahydrofolate + H2O <=> 5'-Phosphoribosyl-N-formylglycinamide + Tetrahydrofolate (R04326, EC 2.1.2.2). Catalysed by phosphoribosylglycinamide formyltransferase 1: purN (MTP16_01135).
10-Formyltetrahydrofolate => Tetrahydrofolate. 10-Formyltetrahydrofolate + H2O <=> Formate + Tetrahydrofolate (R00944, EC 3.5.1.10). Catalysed by formyltetrahydrofolate deformylase: purU (MTP16_20730).
10-Formyltetrahydrofolate <=> Tetrahydrofolate. 10-Formyltetrahydrofolate + 5'-Phosphoribosylglycinamide <=> Tetrahydrofolate + 5'-Phosphoribosyl-N-formylglycinamide (R04325, EC 2.1.2.2). Catalysed by phosphoribosylglycinamide formyltransferase 1: purN.
10-Formyltetrahydrofolate <=> Tetrahydrofolate. 10-Formyltetrahydrofolate + 1-(5'-Phosphoribosyl)-5-amino-4-imidazolecarboxamide <=> Tetrahydrofolate + 1-(5'-Phosphoribosyl)-5-formamido-4-imidazolecarboxamide (R04560, EC 2.1.2.3). Catalysed by phosphoribosylaminoimidazolecarboxamide formyltransferase / IMP cyclohydrolase: purH (MTP16_09850).
Folate => Tetrahydrofolate. Tetrahydrofolate + 2 NAD+ <=> Folate + 2 NADH + 2 H+ (R00937, EC 1.5.1.3). Catalysed by dihydrofolate reductase: MTP16_15200.
Folate => Tetrahydrofolate. Tetrahydrofolate + 2 NADP+ <=> Folate + 2 NADPH + 2 H+ (R00940, EC 1.5.1.3). Catalysed by dihydrofolate reductase: MTP16_15200.
Folate <=> Dihydrofolate. Dihydrofolate + NAD+ <=> Folate + NADH + H+ (R02235, EC 1.5.1.3). Catalysed by dihydrofolate reductase: MTP16_15200.
Folate <=> Dihydrofolate. Dihydrofolate + NADP+ <=> Folate + NADPH + H+ (R02236, EC 1.5.1.3). Catalysed by dihydrofolate reductase: MTP16_15200.

Other genes on the map
gcvP (MTP16_04165): aminomethyl-transferring glycine dehydrogenase [K00281; EC 1.4.4.2]
lpdA (MTP16_01650): dihydrolipoyl dehydrogenase [K00382; EC 1.8.1.4]
lpdA (MTP16_18460): dihydrolipoyl dehydrogenase [K00382; EC 1.8.1.4]
gcvH (MTP16_05235): glycine cleavage system protein GcvH [K02437]

Modules complete in this genome
Glycine cleavage system (M00621)
